Tricarboxylic acid cycle in Chryseobacterium angstadtii

Class: Carbohydrate metabolism. Proteins placed by automatic annotation (unreviewed entries).

Sub-pathway: (S)-malate from fumarate
Step 1 of 1: fumarate hydratase (EC 4.2.1.2). Genes: fumC (ACM46_04535, A0A0J7IL33)
  (S)-malate = fumarate + H2O [RHEA:12460]

Sub-pathway: oxaloacetate from (S)-malate (quinone route)
Step 1 of 1: malate dehydrogenase (quinone) (EC 1.1.5.4). Genes: mqo (ACM46_21250, A0A0J7HYJ7)
  (S)-malate + a quinone = a quinol + oxaloacetate [RHEA:46012]

Sub-pathway: isocitrate from oxaloacetate
Step 1 of 2: citrate synthase (unknown stereospecificity) (EC 2.3.3.16); citrate (Si)-synthase (EC 2.3.3.1). Genes: gltA (ACM46_00835, A0A0J7IJ76)
  oxaloacetate + acetyl-CoA + H2O = citrate + CoA + H(+) [RHEA:16845]
Step 2 of 2: aconitate hydratase (EC 4.2.1.3). Genes: ACM46_04935 (A0A0J7IKM2)
  citrate = D-threo-isocitrate [RHEA:10336]

Sub-pathway: succinate from succinyl-CoA (ligase route)
Step 1 of 1: succinate--CoA ligase (ADP-forming) (EC 6.2.1.5); succinate--CoA ligase (GDP-forming) (EC 6.2.1.4). Genes: sucD (ACM46_06545, A0A0J7IGI2), sucC (ACM46_08115, A0A0J7II90)
  succinate + ATP + CoA = succinyl-CoA + ADP + phosphate [RHEA:17661]
  GTP + succinate + CoA = succinyl-CoA + GDP + phosphate [RHEA:22120]
